Pathway: Cutin, suberine and wax biosynthesis - Nocardioides seonyuensis
KEGG pathway nsn00073
Organism: Nocardioides seonyuensis (Prokaryotes > Bacteria > Actinomycetota > Nocardioides)
Derived from the reference map by orthology, which does not show that the pathway is active here.
Only part of this genome's gene assignments is listed here.
Class: Metabolism > Lipid metabolism

Reactions
  Long-chain acyl-CoA + Primary alcohol => Wax ester. Long-chain acyl-CoA + Long-chain alcohol <=> CoA + Wax ester (R13459, EC 2.3.1.75). Catalysed by wax synthase / diacylglycerol O-acyltransferase: EXE58_02485, EXE58_12075.
